Wybutosine-tRNA(Phe) biosynthesis in Melospiza melodia

Class: tRNA modification. Proteins placed by automatic annotation (unreviewed entries).

Member: tRNA 4-demethylwyosine synthase (AdoMet-dependent) (EC 4.1.3.44). Genes: Tyw1 (MELMEL_R01202, A0A7K4PF63)
  N(1)-methylguanosine(37) in tRNA(Phe) + pyruvate + S-adenosyl-L-methionine = 4-demethylwyosine(37) in tRNA(Phe) + 5'-deoxyadenosine + L-methionine + CO2 + H2O [RHEA:36347]
Member: tRNA(Phe) 7-[(3-amino-3-carboxypropyl)-4-demethylwyosine(37)-N(4)]-methyltransferase (EC 2.1.1.282). Genes: Tyw3 (MELMEL_R14100, A0A7K4PL70)
  4-demethyl-7-[(3S)-3-amino-3-carboxypropyl]wyosine(37) in tRNA(Phe) + S-adenosyl-L-methionine = 7-[(3S)-3-amino-3-carboxypropyl]wyosine(37) in tRNA(Phe) + S-adenosyl-L-homocysteine + H(+) [RHEA:36635]
Member: tRNA(Phe) {7-[3-amino-3-(methoxycarbonyl)propyl]wyosine(37)-N}-methoxycarbonyltransferase (EC 2.3.1.231); tRNA(Phe) [7-(3-amino-3-carboxypropyl)wyosine(37)-O]-methyltransferase (EC 2.1.1.290). Genes: Lcmt2 (MELMEL_R09530, A0A7K4Q0F3)
  7-[(3S)-(3-amino-3-methoxycarbonyl)propyl]wyosine(37) in tRNA(Phe) + S-adenosyl-L-methionine + CO2 = wybutosine(37) in tRNA(Phe) + S-adenosyl-L-homocysteine + 2 H(+) [RHEA:37119]
  7-[(3S)-3-amino-3-carboxypropyl]wyosine(37) in tRNA(Phe) + S-adenosyl-L-methionine = 7-[(3S)-(3-amino-3-methoxycarbonyl)propyl]wyosine(37) in tRNA(Phe) + S-adenosyl-L-homocysteine [RHEA:36903]
